# NAD Salvage (SMP0405922)

Organism: Alistipes indistinctus YIT 12060
Category: Metabolite Pathway / Metabolic
Propagated by homology from SMP0000850

## Description
NAD molecules have a relatively short half-life. NAD can be degraded by enzymes, and the degraded NAD molecule can be recouped by NAD salvage cycles. NAD salvage cycles can be used for recycling degraded NAD products such as nicotinamide and nicotinamide D-ribonucleotide. NAD salvage cycles can also be used for absorption of exogenous NAD+. NAD reacts spontaneously with water resulting in the release of hydrogen ion, AMP and beta-nicotinamide D-ribonucleotide. This enzyme can either interact spontaneously with water resulting in the release of D-ribofuranose 5-phosphate, hydrogen ion and Nacinamide. On the other hand beta-nicotinamide D-ribonucleotide can also react with water through NMN amidohydrolase resulting in ammonium, and Nicotinate beta-D-ribonucleotide. Also it can interact with water spontaneously resulting in the release of phosphate resulting in a Nicotinamide riboside. Niacinamide interacts with water through a nicotinamidase resulting in a release of ammonium and nicotinic acid. Nicotinic acid interacts with water and phosphoribosyl pyrophosphate through an ATP driven nicotinate phosphoribosyltransferase resulting in the release of ADP, pyrophosphate and phosphate and nicotinate beta-D-ribonucleotide. Nicotinamide riboside interacts with an ATP driven NadR DNA-binding transcriptional repressor and NMN adenylyltransferase (Escherichia coli) resulting in a ADP, hydrogen ion and beta-nicotinamide D-ribonucleotide. The latter interacts with ATP and hydrogen ions through NadR DNA-binding transcriptional repressor and NMN adenylyltransferase resulting in pyrophosphate and NAD. Nicotinate beta-D-ribonucleotide is adenylated through the interaction with ATP and a hydrogen ion through a nicotinate-mononucleotide adenylyltransferase resulting in pyrophosphate and Nicotinic acid adenine dinucleotide. Nicotinic acid adenine dinucleotide interacts with L-glutamine and water through an ATP driven NAD synthease, NH3-dependent resulting in AMP, pyrophosphate, hydrogen ion, L-glutamic acid and NAD.

## Proteins
Uncharacterized protein; Probable nicotinate-nucleotide adenylyltransferase; ABC transporter; Glutamine-dependent NAD(+) synthetase

## Genes in the diagram
HMPREF9450_00815, HMPREF9450_00464, nadD, HMPREF9450_00090, HMPREF9450_01776, nadE

## Compounds and other labels in the diagram
ABC Transporter; Adenosine diphosphate; Adenosine monophosphate; Adenosine triphosphate; Ammonium; D-ribofuranose 5-phosphate 	; Hydrogen Ion; L-Glutamic acid; L-Glutamine; NAD; NADP; Niacinamide; Nicotinamide riboside; nicotinate β-D-ribonucleotide; Nicotinic acid; Nicotinic acid adenine dinucleotide; Phosphate; Phosphoribosyl pyrophosphate; Protein; Pyrophosphate; Water; β-nicotinamide D-ribonucleotide

## Reactions among these elements
1. Nicotinic acid adenine dinucleotide + Adenosine triphosphate + Water + L-Glutamine => NAD + Adenosine monophosphate + Pyrophosphate + L-Glutamic acid; catalyst: Glutamine-dependent NAD(+) synthetase
2. NAD + Water => 2 Hydrogen Ion + Adenosine monophosphate + β-nicotinamide D-ribonucleotide
3. β-nicotinamide D-ribonucleotide + Water => Hydrogen Ion + D-ribofuranose 5-phosphate 	 + Niacinamide